L-cysteine biosynthesis in Pleomorphomonas diazotrophica

Class: Amino-acid biosynthesis. Proteins placed by automatic annotation (unreviewed entries).

Sub-pathway: L-cysteine from L-serine
Step 1 of 2: serine O-acetyltransferase (EC 2.3.1.30). Genes: cysE (CXZ10_04155, A0A1I4QM64), cysE (CXZ10_02465, A0A2N3M069)
  L-serine + acetyl-CoA = O-acetyl-L-serine + CoA [RHEA:24560]
